Organism: Zostera marina
Source: MapMan bin assignment (PLAZA 5.0)

Genes assigned to this bin (1):
- Zosma03g32370

MapMan bin: Photosynthesis > photophosphorylation > chlororespiration > NADH dehydrogenase-like (NDH) complex > assembly and maintenance > assembly factor (CRR9)
Identifier: 1.1.8.1.6.10
Parent bin: Photosynthesis > photophosphorylation > chlororespiration > NADH dehydrogenase-like (NDH) complex > assembly and maintenance
